# Folate biosynthesis - Sphingomonas koreensis
KEGG pathway skr00790
Organism: Sphingomonas koreensis (Prokaryotes > Bacteria > Alphaproteobacteria > Sphingomonas)
Projected from a reference pathway through KEGG orthologs, so not all of it need apply to this organism.
Class: Metabolism > Metabolism of cofactors and vitamins

Tetrahydrofolate biosynthesis, GTP => THF (module M00126, complete in this genome):
Step 1: GTP => Formamidopyrimidine nucleoside triphosphate. GTP + H2O <=> Formamidopyrimidine nucleoside triphosphate (R00428, EC 3.5.4.16). Catalysed by GTP cyclohydrolase IA: BRX40_18575.
Step 2: Formamidopyrimidine nucleoside triphosphate => 2,5-Diaminopyrimidine nucleoside triphosphate. Formamidopyrimidine nucleoside triphosphate + H2O <=> 2,5-Diaminopyrimidine nucleoside triphosphate + Formate (R05046, EC 3.5.4.16). Catalysed by GTP cyclohydrolase IA: BRX40_18575.
Step 3: 2,5-Diaminopyrimidine nucleoside triphosphate <=> 2,5-Diamino-6-(5'-triphosphoryl-3',4'-trihydroxy-2'-oxopentyl)-amino-4-oxopyrimidine (R05048, EC 3.5.4.16). Catalysed by GTP cyclohydrolase IA: BRX40_18575.
Step 4: 2,5-Diamino-6-(5'-triphosphoryl-3',4'-trihydroxy-2'-oxopentyl)-amino-4-oxopyrimidine => 7,8-Dihydroneopterin 3'-triphosphate. 7,8-Dihydroneopterin 3'-triphosphate + H2O <=> 2,5-Diamino-6-(5'-triphosphoryl-3',4'-trihydroxy-2'-oxopentyl)-amino-4-oxopyrimidine (R04639, EC 3.5.4.16). Catalysed by GTP cyclohydrolase IA: BRX40_18575.
Step 5: 7,8-Dihydroneopterin 3'-triphosphate => Dihydroneopterin phosphate. Reaction R04638. No gene is listed for this step.
Step 6: Dihydroneopterin phosphate => 7,8-Dihydroneopterin. Reaction R04621. No gene is listed for this step.
- Alternative to steps 5-6: 7,8-Dihydroneopterin 3'-triphosphate => 7,8-Dihydroneopterin. 7,8-Dihydroneopterin 3'-triphosphate + 3 H2O <=> 7,8-Dihydroneopterin + 3 Orthophosphate (R04620, EC 3.1.3.1). Catalysed by alkaline phosphatase D: BRX40_02890, BRX40_11910.
Step 7: 7,8-Dihydroneopterin => 6-(Hydroxymethyl)-7,8-dihydropterin. 7,8-Dihydroneopterin <=> Glycolaldehyde + 6-(Hydroxymethyl)-7,8-dihydropterin (R03504, EC 4.1.2.25). Catalysed by 7,8-dihydroneopterin aldolase/epimerase/oxygenase: BRX40_07535, BRX40_18565.
Step 8: 6-(Hydroxymethyl)-7,8-dihydropterin => 6-Hydroxymethyl-7,8-dihydropterin diphosphate. ATP + 6-(Hydroxymethyl)-7,8-dihydropterin <=> AMP + 6-Hydroxymethyl-7,8-dihydropterin diphosphate (R03503, EC 2.7.6.3). Catalysed by 2-amino-4-hydroxy-6-hydroxymethyldihydropteridine diphosphokinase: BRX40_02670.
Step 9: From the product of step 7: 6-(Hydroxymethyl)-7,8-dihydropterin => Dihydropteroate. 6-(Hydroxymethyl)-7,8-dihydropterin + 4-Aminobenzoate <=> Dihydropteroate + H2O (R03066, EC 2.5.1.15). Catalysed by dihydropteroate synthase: BRX40_02615.
Step 10: From the product of step 8: 6-Hydroxymethyl-7,8-dihydropterin diphosphate => Dihydropteroate. 6-Hydroxymethyl-7,8-dihydropterin diphosphate + 4-Aminobenzoate <=> Diphosphate + Dihydropteroate (R03067, EC 2.5.1.15). Catalysed by dihydropteroate synthase: BRX40_02615.
Step 11: Dihydropteroate => Dihydrofolate. ATP + Dihydropteroate + L-Glutamate <=> ADP + Orthophosphate + Dihydrofolate (R02237, EC 6.3.2.12, 6.3.2.17). Catalysed by dihydrofolate synthase / folylpolyglutamate synthase: BRX40_14600.
Step 12: Dihydrofolate <=> Tetrahydrofolate. Tetrahydrofolate + NAD+ <=> Dihydrofolate + NADH + H+ (R00936, EC 1.5.1.3). Catalysed by dihydrofolate reductase: BRX40_01220. Alternatively: Tetrahydrofolate + NADP+ <=> Dihydrofolate + NADPH + H+ (R00939, EC 1.5.1.3). Catalysed by dihydrofolate reductase: BRX40_01220.

PreQ1 biosynthesis, GTP => 7-Aminomethyl-7-deazaguanine (module M00988, complete in this genome):
Step 1: GTP => Formamidopyrimidine nucleoside triphosphate. Reaction R00428 (BRX40_18575), as in step 1 of module M00126.
Step 2: Formamidopyrimidine nucleoside triphosphate => 2,5-Diaminopyrimidine nucleoside triphosphate. Reaction R05046 (BRX40_18575), as in step 2 of module M00126.
Step 3: 2,5-Diaminopyrimidine nucleoside triphosphate => 2,5-Diamino-6-(5'-triphosphoryl-3',4'-trihydroxy-2'-oxopentyl)-amino-4-oxopyrimidine. Reaction R05048 (BRX40_18575), as in step 3 of module M00126.
Step 4: 2,5-Diamino-6-(5'-triphosphoryl-3',4'-trihydroxy-2'-oxopentyl)-amino-4-oxopyrimidine => 7,8-Dihydroneopterin 3'-triphosphate. Reaction R04639 (BRX40_18575), as in step 4 of module M00126.
Step 5: 7,8-Dihydroneopterin 3'-triphosphate => 6-Carboxy-5,6,7,8-tetrahydropterin. 7,8-Dihydroneopterin 3'-triphosphate + H2O <=> 6-Carboxy-5,6,7,8-tetrahydropterin + Acetaldehyde + Triphosphate (R09959, EC 4.1.2.50). Catalysed by 6-pyruvoyltetrahydropterin/6-carboxytetrahydropterin synthase: BRX40_06540.
Step 6: 6-Carboxy-5,6,7,8-tetrahydropterin => 7-Carboxy-7-carbaguanine. 6-Carboxy-5,6,7,8-tetrahydropterin <=> 7-Carboxy-7-carbaguanine + Ammonia (R10002, EC 4.3.99.3). Catalysed by 7-carboxy-7-deazaguanine synthase: BRX40_06545, BRX40_20435.
Step 7: 7-Carboxy-7-carbaguanine => 7-Cyano-7-carbaguanine. 2 ATP + Ammonia + 7-Carboxy-7-carbaguanine <=> 2 AMP + 2 Diphosphate + 7-Cyano-7-carbaguanine (R09978, EC 6.3.4.20). Catalysed by 7-cyano-7-deazaguanine synthase: BRX40_06535, BRX40_20440.
Step 8: 7-Cyano-7-carbaguanine => 7-Aminomethyl-7-carbaguanine. 7-Aminomethyl-7-carbaguanine + 2 NADP+ <=> 7-Cyano-7-carbaguanine + 2 NADPH + 2 H+ (R07605, EC 1.7.1.13). Catalysed by 7-cyano-7-deazaguanine reductase: BRX40_08195.

Molybdenum cofactor biosynthesis, GTP => molybdenum cofactor (module M00880, complete in this genome):
Step 1: GTP => (8S)-3',8-Cyclo-7,8-dihydroguanosine 5'-triphosphate. GTP + S-Adenosyl-L-methionine + Reduced acceptor <=> (8S)-3',8-Cyclo-7,8-dihydroguanosine 5'-triphosphate + 5'-Deoxyadenosine + L-Methionine + Acceptor (R09394, EC 4.1.99.22). Catalysed by GTP 3',8-cyclase: BRX40_18530.
Step 2: (8S)-3',8-Cyclo-7,8-dihydroguanosine 5'-triphosphate => Precursor Z. (8S)-3',8-Cyclo-7,8-dihydroguanosine 5'-triphosphate + H2O <=> Precursor Z + Diphosphate (R11372, EC 4.6.1.17). Catalysed by cyclic pyranopterin monophosphate synthase: BRX40_10180.
Step 3: Precursor Z => Molybdopterin. Precursor Z + 2 Thiocarboxy-[sulfur-carrier protein] <=> Molybdopterin + 2 Sulfur-carrier protein (R09395, EC 2.8.1.12). Catalysed by molybdopterin synthase catalytic subunit: BRX40_14195.
Step 4: Molybdopterin => Adenylated molybdopterin. ATP + Molybdopterin <=> Diphosphate + Adenylated molybdopterin (R09726, EC 2.7.7.75). Catalysed by molybdopterin adenylyltransferase: BRX40_15320.
Step 5: Adenylated molybdopterin => Molybdoenzyme molybdenum cofactor. Adenylated molybdopterin + Molybdate <=> Molybdoenzyme molybdenum cofactor + AMP + H2O (R09735, EC 2.10.1.1). Catalysed by molybdopterin molybdotransferase: BRX40_10170, BRX40_16925.

Further reactions:
- GTP => 2,5-Diamino-6-(5-phospho-D-ribosylamino)pyrimidin-4(3H)-one. GTP + 4 H2O <=> Formate + 2,5-Diamino-6-(5-phospho-D-ribosylamino)pyrimidin-4(3H)-one + 2 Orthophosphate (R00425, EC 3.5.4.25). Catalysed by GTP cyclohydrolase II: BRX40_03775; 3,4-dihydroxy 2-butanone 4-phosphate synthase / GTP cyclohydrolase II: BRX40_04345.
- 7,8-Dihydroneopterin 3'-triphosphate => 6-Pyruvoyltetrahydropterin. 7,8-Dihydroneopterin 3'-triphosphate <=> 6-Pyruvoyltetrahydropterin + Triphosphate (R04286, EC 4.2.3.12). Catalysed by 6-pyruvoyltetrahydropterin/6-carboxytetrahydropterin synthase: BRX40_06540.
- 7,8-Dihydroneopterin => 7,8-Dihydroxanthopterin. 7,8-Dihydroneopterin + Oxygen <=> 7,8-Dihydroxanthopterin + Formate + Glycolaldehyde (R11037, EC 1.13.11.81). Catalysed by 7,8-dihydroneopterin aldolase/epimerase/oxygenase: BRX40_07535, BRX40_18565.
- 7,8-Dihydroneopterin <=> 7,8-Dihydromonapterin (R11073, EC 5.1.99.8). Catalysed by 7,8-dihydroneopterin aldolase/epimerase/oxygenase: BRX40_07535, BRX40_18565.
- Dihydrofolate <=> Folate. Dihydrofolate + NAD+ <=> Folate + NADH + H+ (R02235, EC 1.5.1.3). Catalysed by dihydrofolate reductase: BRX40_01220.
- Folate => Tetrahydrofolate. Tetrahydrofolate + 2 NAD+ <=> Folate + 2 NADH + 2 H+ (R00937, EC 1.5.1.3). Catalysed by dihydrofolate reductase: BRX40_01220.
- Tetrahydrofolate <=> THF-L-glutamate. ATP + Tetrahydrofolate + L-Glutamate <=> ADP + Orthophosphate + THF-L-glutamate (R00942, EC 6.3.2.17). Catalysed by dihydrofolate synthase / folylpolyglutamate synthase: BRX40_14600.
- Folate => Tetrahydrofolate. Tetrahydrofolate + 2 NADP+ <=> Folate + 2 NADPH + 2 H+ (R00940, EC 1.5.1.3). Catalysed by dihydrofolate reductase: BRX40_01220.
- Dihydrofolate <=> Folate. Dihydrofolate + NADP+ <=> Folate + NADPH + H+ (R02236, EC 1.5.1.3). Catalysed by dihydrofolate reductase: BRX40_01220.
- Tetrahydrobiopterin => 4a-Hydroxytetrahydrobiopterin. L-Phenylalanine + Tetrahydrobiopterin + Oxygen <=> L-Tyrosine + 4a-Hydroxytetrahydrobiopterin (R07211, EC 1.14.16.1). Catalysed by phenylalanine-4-hydroxylase: BRX40_08595.
- 4a-Hydroxytetrahydrobiopterin => Dihydrobiopterin. 4a-Hydroxytetrahydrobiopterin <=> Dihydrobiopterin + H2O (R04734, EC 4.2.1.96). Catalysed by 4a-hydroxytetrahydrobiopterin dehydratase: BRX40_02750.
- 7,8-Dihydrobiopterin => Tetrahydrobiopterin. Tetrahydrobiopterin + NADP+ <=> 7,8-Dihydrobiopterin + NADPH + H+ (R11765, EC 1.5.1.3). Catalysed by dihydrofolate reductase: BRX40_01220.
- Molybdoenzyme molybdenum cofactor => Guanylyl molybdenum cofactor. Molybdoenzyme molybdenum cofactor + GTP <=> Guanylyl molybdenum cofactor + Diphosphate (R11581, EC 2.7.7.77). Catalysed by molybdenum cofactor guanylyltransferase: BRX40_17215.
- Molybdoenzyme molybdenum cofactor => Cytidylyl molybdenum cofactor. Molybdoenzyme molybdenum cofactor + CTP <=> Cytidylyl molybdenum cofactor + Diphosphate (R11582, EC 2.7.7.76). Catalysed by molybdenum cofactor cytidylyltransferase: BRX40_08575.
- Chorismate => 4-Amino-4-deoxychorismate. Chorismate + L-Glutamine <=> 4-Amino-4-deoxychorismate + L-Glutamate (R01716, EC 2.6.1.85). Catalysed by para-aminobenzoate synthetase / 4-amino-4-deoxychorismate lyase: BRX40_03815.
- 4-Amino-4-deoxychorismate => 4-Aminobenzoate. 4-Amino-4-deoxychorismate <=> 4-Aminobenzoate + Pyruvate (R05553, EC 4.1.3.38). Catalysed by para-aminobenzoate synthetase / 4-amino-4-deoxychorismate lyase: BRX40_03815.
- THF-polyglutamate <=> THF-polyglutamate. ATP + THF-polyglutamate(n) + L-Glutamate <=> ADP + Orthophosphate + THF-polyglutamate(n+1) (R04241, EC 6.3.2.17). Catalysed by dihydrofolate synthase / folylpolyglutamate synthase: BRX40_14600.

Modules complete in this genome:
- Tetrahydrofolate biosynthesis, GTP => THF (M00126)
- Molybdenum cofactor biosynthesis, GTP => molybdenum cofactor (M00880)
- PreQ1 biosynthesis, GTP => 7-Aminomethyl-7-deazaguanine (M00988)
